Pathway: Acarbose and validamycin biosynthesis - Crinalium epipsammum
KEGG pathway cep00525
Organism: Crinalium epipsammum (Prokaryotes > Bacteria > Cyanobacteriota > Crinalium)
The steps and any description are KEGG's general ones. This genome's genes are matched to them by orthology.
Class: Metabolism > Biosynthesis of other secondary metabolites

Reactions
* D-Glucose 1-phosphate => dTDP-glucose. dTTP + D-Glucose 1-phosphate <=> Diphosphate + dTDP-glucose (R02328, EC 2.7.7.24). Catalysed by glucose-1-phosphate thymidylyltransferase: Cri9333_3487.
* dTDP-glucose => dTDP-4-oxo-6-deoxy-D-glucose. dTDP-glucose <=> dTDP-4-oxo-6-deoxy-D-glucose + H2O (R06513, EC 4.2.1.46). Catalysed by dTDP-glucose 4,6-dehydratase: Cri9333_3969.
